Organism: Solanum tuberosum
Source: MapMan bin assignment (Mercator4 v7, UniTato)

Genes assigned to this bin (1):
- Soltu.DM.07G000630

MapMan bin: Lipid metabolism > glycerolipid metabolism > phosphatidate homeostasis > plastidial phosphatidate biosynthesis > lysophosphatidate acyltransferase *(ATS2)
Identifier: 5.2.1.1.3
Parent bin: Lipid metabolism > glycerolipid metabolism > phosphatidate homeostasis > plastidial phosphatidate biosynthesis
